# D-Amino acid metabolism - Corynebacterium jeddahense
KEGG pathway cjh00470
Organism: Corynebacterium jeddahense (Prokaryotes > Bacteria > Actinomycetota > Corynebacterium)
Genes are placed on KEGG's reference pathway by orthology. The organism may not use every step.
Only part of this genome's gene assignments is listed here.
Class: Metabolism > Metabolism of other amino acids

Reactions:
  L-Alanine <=> D-Alanine (R00401, EC 5.1.1.1). Catalysed by alanine racemase: alr (CJEDD_02295).
  D-Alanine => D-Alanyl-D-alanine. ATP + 2 D-Alanine <=> ADP + Orthophosphate + D-Alanyl-D-alanine (R01150, EC 6.3.2.4). Catalysed by D-alanine-D-alanine ligase: ddl (CJEDD_05910).
  D-Glutamine => D-Glutamate. D-Glutamine + H2O <=> D-Glutamate + Ammonia (R01579, EC 3.5.1.2). Catalysed by phosphoribosylformylglycinamidine synthase subunit PurQ / glutaminase: purQ (CJEDD_10030).
  D-Glutamate => UDP-N-acetylmuramoyl-L-alanyl-D-glutamate. ATP + UDP-N-acetylmuramoyl-L-alanine + D-Glutamate <=> ADP + Orthophosphate + UDP-N-acetylmuramoyl-L-alanyl-D-glutamate (R02783, EC 6.3.2.9). Catalysed by UDP-N-acetylmuramoylalanine--D-glutamate ligase: murD (CJEDD_08255).
  L-Glutamate <=> D-Glutamate (R00260, EC 5.1.1.3). Catalysed by glutamate racemase: murI (CJEDD_09730).
  D-Phenylalanine => Phenylpyruvate. D-Phenylalanine + H2O + Quinone <=> Phenylpyruvate + Ammonia + Hydroquinone (R01374, EC 1.4.5.1). Catalysed by D-amino-acid dehydrogenase: dadA (CJEDD_07400).
  LL-2,6-Diaminoheptanedioate <=> meso-2,6-Diaminoheptanedioate (R02735, EC 5.1.1.7). Catalysed by diaminopimelate epimerase: dapF (CJEDD_07490).
  meso-2,6-Diaminoheptanedioate => L-Lysine. meso-2,6-Diaminoheptanedioate <=> L-Lysine + CO2 (R00451, EC 4.1.1.20). Catalysed by diaminopimelate decarboxylase: lysA1 (CJEDD_05430).
